Organism: Helianthus annuus
Source: MapMan bin assignment (PLAZA 5.0)

Genes assigned to this bin (3):
- HanXRQChr04g0114361
- HanXRQChr16g0525591
- HanXRQChr17g0564651

MapMan bin: Lipid metabolism > fatty acid biosynthesis > acetyl-CoA generation > plastidial pyruvate dehydrogenase complex > E1 pyruvate dehydrogenase subcomplex > subunit beta
Identifier: 5.1.2.2.1.2
Parent bin: Lipid metabolism > fatty acid biosynthesis > acetyl-CoA generation > plastidial pyruvate dehydrogenase complex > E1 pyruvate dehydrogenase subcomplex
